MapMan bin: Protein modification > phosphorylation > TKL protein kinase superfamily > receptor-like protein kinase (RLCK-Os)
Species: Tarenaya hassleriana
Database: MapMan bin assignment (PLAZA 5.0)
Identifier: 18.4.1.45
Parent bin: Protein modification > phosphorylation > TKL protein kinase superfamily

Genes assigned to this bin (2):
- THA.LOC104817789
- THA.LOC104817790
